Organism: Brassica napus
Source: MapMan bin assignment (PLAZA 5.0)

Genes assigned to this bin (4):
A05p37670, A09p00420, C05p56250, C09p00470

MapMan bin: Lipid metabolism > galactolipid and sulfolipid biosynthesis > digalactosyldiacylglycerol synthase (DGD)
Identifier: 5.3.3
Parent bin: Lipid metabolism > galactolipid and sulfolipid biosynthesis
